Phenylacetate degradation in Litoreibacter roseus

Class: Aromatic compound metabolism. Proteins placed by automatic annotation (unreviewed entries).

Member: phenylacetate--CoA ligase (EC 6.2.1.30). Genes: paaF (KIN_14020, A0A6N6JGB4)
  2-phenylacetate + ATP + CoA = phenylacetyl-CoA + AMP + diphosphate [RHEA:20956]
